One subsystem of Chlorella Ohadii GEM (fayazsoleymani/c_ohadii_GEM), a genome-scale metabolic model of Chlorella ohadii: 5 reactions and 2 genes.

- Acceptor + 15-cis-phytoene → all-trans phytofluene + Donor-H2 in the cytoplasm. all-trans-phytoene desaturase;15-cis-phytoene desaturase, encoded by KAI7846472.1.
- Acceptor + all-trans phytofluene → all-trans-zeta-carotene + Donor-H2 in the cytoplasm. all-trans phytofluene desaturase, encoded by KAI7846472.1.
- Acceptor + all-trans-zeta-carotene → Donor-H2 + all-trans neurosporene in the cytoplasm. all-trans-zeta-carotene desaturase, encoded by KAI7846472.1.
- 2 geranylgeranyl diphosphate → prephytoene diphosphate + diphosphate in the mitochondrion. Geranylgeranyl-diphosphate:geranylgeranyl-diphosphate, encoded by KAI7840748.1.
- prephytoene diphosphate → diphosphate + 15-cis-phytoene in the mitochondrion. prephytoene diphosphate:geranylgeranyl-diphosphate, encoded by KAI7840748.1.

Subsystem: neurosporene biosynthesis